Organism: Ostreococcus lucimarinus
Source: MapMan bin assignment (Mercator4 X4, Ensembl Plants 39)

ALADIN scaffold nucleoporin (1):
- OSTLU_29378 (hypothetical protein)

GLE1 scaffold nucleoporin (1):
OSTLU_88888

RAE1 scaffold nucleoporin (1):
OSTLU_12608

MapMan bin: Protein translocation > nucleus > nucleocytoplasmic transport > nuclear pore complex (NPC) > outer ring
Identifier: 23.5.1.1.1
Parent bin: Protein translocation > nucleus > nucleocytoplasmic transport > nuclear pore complex (NPC)
Child terms with annotated genes: Protein translocation > nucleus > nucleocytoplasmic transport > nuclear pore complex (NPC) > outer ring > ALADIN scaffold nucleoporin (1); Protein translocation > nucleus > nucleocytoplasmic transport > nuclear pore complex (NPC) > outer ring > GLE1 scaffold nucleoporin (1); Protein translocation > nucleus > nucleocytoplasmic transport > nuclear pore complex (NPC) > outer ring > RAE1 scaffold nucleoporin (1)
